# Chromatin organisation > DNA methylation > ROS1-mediated DNA demethylation > regulatory factor (MEM1)

Organism: Aquilegia oxysepala
Source: MapMan bin assignment (PLAZA 5.0)

Genes assigned to this bin (1):
- Aqoxy3G03873

Identifier: 12.5.3.3
Parent bin: Chromatin organisation > DNA methylation > ROS1-mediated DNA demethylation
